L-histidine biosynthesis in Bordetella genomosp. 7

Class: Amino-acid biosynthesis. Proteins placed by automatic annotation (unreviewed entries).

Sub-pathway: L-histidine from 5-phospho-alpha-D-ribose 1-diphosphate
Step 1 of 9: ATP phosphoribosyltransferase (EC 2.4.2.17). Genes: hisG (CAL19_19245, A0A261QVP3)
  1-(5-phospho-beta-D-ribosyl)-ATP + diphosphate = 5-phospho-alpha-D-ribose 1-diphosphate + ATP [RHEA:18473]
Step 2 of 9: phosphoribosyl-ATP diphosphatase (EC 3.6.1.31). Genes: hisE (CAL19_19205, A0A261QVM2)
  1-(5-phospho-beta-D-ribosyl)-ATP + H2O = 1-(5-phospho-beta-D-ribosyl)-5'-AMP + diphosphate + H(+) [RHEA:22828]
Step 3 of 9: phosphoribosyl-AMP cyclohydrolase (EC 3.5.4.19); phosphoribosyl-ATP diphosphatase (EC 3.6.1.31). Genes: hisI (CAL19_19210, A0A261QW77)
  1-(5-phospho-beta-D-ribosyl)-5'-AMP + H2O = 1-(5-phospho-beta-D-ribosyl)-5-[(5-phospho-beta-D-ribosylamino)methylideneamino]imidazole-4-carboxamide [RHEA:20049]
  1-(5-phospho-beta-D-ribosyl)-ATP + H2O = 1-(5-phospho-beta-D-ribosyl)-5'-AMP + diphosphate + H(+) [RHEA:22828]
Step 4 of 9: 1-(5-phosphoribosyl)-5-[(5-phosphoribosylamino)methylideneamino]imidazole-4-carboxamide isomerase (EC 5.3.1.16). Genes: hisA (CAL19_19220, A0A261QVG4)
  1-(5-phospho-beta-D-ribosyl)-5-[(5-phospho-beta-D-ribosylamino)methylideneamino]imidazole-4-carboxamide = 5-[(5-phospho-1-deoxy-D-ribulos-1-ylimino)methylamino]-1-(5-phospho-beta-D-ribosyl)imidazole-4-carboxamide [RHEA:15469]
Step 5 of 9: imidazole glycerol-phosphate synthase (EC 4.3.2.10). Genes: CAL19_17865 (A0A261QUS6), hisF (CAL19_19215, A0A261QVG8)
  5-[(5-phospho-1-deoxy-D-ribulos-1-ylimino)methylamino]-1-(5-phospho-beta-D-ribosyl)imidazole-4-carboxamide + L-glutamine = D-erythro-1-(imidazol-4-yl)glycerol 3-phosphate + 5-amino-1-(5-phospho-beta-D-ribosyl)imidazole-4-carboxamide + L-glutamate + H(+) [RHEA:24793]
Step 5 of 9: imidazole glycerol-phosphate synthase (EC 4.3.2.10); glutaminase (EC 3.5.1.2). Genes: hisH (CAL19_17860, A0A261QUZ1), hisH (CAL19_19225, A0A261QWP9)
  5-[(5-phospho-1-deoxy-D-ribulos-1-ylimino)methylamino]-1-(5-phospho-beta-D-ribosyl)imidazole-4-carboxamide + L-glutamine = D-erythro-1-(imidazol-4-yl)glycerol 3-phosphate + 5-amino-1-(5-phospho-beta-D-ribosyl)imidazole-4-carboxamide + L-glutamate + H(+) [RHEA:24793]
  L-glutamine + H2O = L-glutamate + NH4(+) [RHEA:15889]
Step 6 of 9: imidazoleglycerol-phosphate dehydratase (EC 4.2.1.19). Genes: hisB (CAL19_19230, A0A261QVP0)
  D-erythro-1-(imidazol-4-yl)glycerol 3-phosphate = 3-(imidazol-4-yl)-2-oxopropyl phosphate + H2O [RHEA:11040]
Step 7 of 9: histidinol-phosphate transaminase (EC 2.6.1.9). Genes: hisC (CAL19_19235, A0A261QWM9), hisC (CAL19_05620, A0A261RIU3), hisC (CAL19_06275, A0A261RJX3)
  L-histidinol phosphate + 2-oxoglutarate = 3-(imidazol-4-yl)-2-oxopropyl phosphate + L-glutamate [RHEA:23744]
Step 9 of 9: histidinol dehydrogenase (EC 1.1.1.23). Genes: hisD (CAL19_19240, A0A261QXI0)
  L-histidinol + 2 NAD(+) + H2O = L-histidine + 2 NADH + 3 H(+) [RHEA:20641]

Not placed at a step:
Other members. Genes: hisZ (CAL19_06300, A0A261RK83)
